Sulfur relay system - Bacillus sonorensis
KEGG pathway bson04122
Organism: Bacillus sonorensis (Prokaryotes > Bacteria > Bacilli > Bacillus)
The steps and any description are KEGG's general ones. This genome's genes are matched to them by orthology.
Class: Genetic Information Processing > Folding, sorting and degradation

Ubiquitin and ubiquitin-like proteins (Ubls) are signalling messengers that control many cellular functions, such as cell proliferation, apoptosis, and DNA repair. It is suggested that Ub-protein modification evolved from prokaryotic sulfurtransfer systems. Molybdenum cofactor (Moco) and thiamin are sulfur-containing cofactors whose biosynthesis includes a key sulfur transfer step that uses unique sulfur carrier proteins, MoaD and ThiS. Ubiquitin, MoaD, and ThiS are all structurally related proteins whose C-termini are activated through adenylation by homologous E1-like enzymes. s2T biosynthesis may share similar chemistry with Moco and thiamin synthesis. In Saccharomyces cerevisiae, Urm1 and Uba4 function as part of a ubl protein conjugation system, though they have sequence homology to bacterial sulfur-transfer enzymes and the ability to function in sulfur transfer.

Interactions and regulation (reference wiring, genes placed by orthology):
- S101395_01401 [iscS]/S101395_01574 [iscS]/S101395_01616 [iscS] activates mpsT.
- S101395_03308 [moaD] binds thiF.
- S101395_03308 [moaD] activates moaE.
- S101395_01401 [iscS]/S101395_01574 [iscS]/S101395_01616 [iscS] activates thiF.
- S101395_01401 [iscS]/S101395_01574 [iscS]/S101395_01616 [iscS] activates S101395_01402 [thiI].
- S101395_01402 [thiI] binds S101395_03585 [thiF].
- S101395_03587 [thiS] activates S101395_03585 [thiF].

Genes:
- S101395_01401: Cysteine desulfurase [K04487; EC 2.8.1.7]
- S101395_01574: Cysteine desulfurase [K04487; EC 2.8.1.7]
- S101395_01616: Cysteine desulfurase [K04487; EC 2.8.1.7]
- mpsT (S101395_04699): Thiosulfate sulfurtransferase [K01011; EC 2.8.1.1, 2.8.1.2]
- mnmA (S101395_01617): tRNA-specific 2-thiouridylase MnmA [K00566; EC 2.8.1.13]
- moaE (S101395_03309): Molybdopterin synthase [K03635; EC 2.8.1.12]
- moaA (S101395_00475): Cyclic pyranopterin phosphate synthase [K03639; EC 4.1.99.22]
- S101395_03308: Molybdopterin synthase sulfur carrier subunit [K03636]
- thiF (S101395_03312): Sulfur carrier protein ThiS adenylyltransferase [K21029; EC 2.7.7.80]
- moaC (S101395_04371): Cyclic pyranopterin phosphate synthase [K03637; EC 4.6.1.17]
- S101395_01414: Molybdenum cofactor biosynthesis protein [K03638; EC 2.7.7.75]
- S101395_01402: putative tRNA sulfurtransferase [K03151; EC 2.8.1.4]
- S101395_03587: Sulfur carrier protein ThiS [K03154]
- S101395_03585: Sulfur carrier protein ThiS adenylyltransferase [K03148; EC 2.7.7.73]
